Glutathione metabolism in Bordetella genomosp. 10

Class: Sulfur metabolism. Proteins placed by automatic annotation (unreviewed entries).

Member: glutathione gamma-glutamate hydrolase (EC 3.4.19.13); gamma-glutamyltransferase (EC 2.3.2.2). Genes: CAL29_24630 (A0A261S2G8)
  glutathione + H2O = L-cysteinylglycine + L-glutamate [RHEA:28807]
  an S-substituted glutathione + H2O = an S-substituted L-cysteinylglycine + L-glutamate [RHEA:59468]
  an N-terminal (5-L-glutamyl)-[peptide] + an alpha-amino acid = 5-L-glutamyl amino acid + an N-terminal L-alpha-aminoacyl-[peptide] [RHEA:23904]
Member: glutathione gamma-glutamate hydrolase (EC 3.4.19.13); gamma-glutamyltransferase (EC 2.3.2.2). Genes: CAL29_13460 (A0A261SDM6)
  an S-substituted glutathione + H2O = an S-substituted L-cysteinylglycine + L-glutamate [RHEA:59468]
  an N-terminal (5-L-glutamyl)-[peptide] + an alpha-amino acid = 5-L-glutamyl amino acid + an N-terminal L-alpha-aminoacyl-[peptide] [RHEA:23904]
  glutathione + H2O = L-cysteinylglycine + L-glutamate [RHEA:28807]
